A KEGG organism pathway
Organism: Spiribacter curvatus (Prokaryotes > Bacteria > other Gammaproteobacteria > Spiribacter)
Projected from a reference pathway through KEGG orthologs, so not all of it need apply to this organism.

[Interactions and regulation (reference wiring, genes placed by orthology)]
  Key: -> activation, -| inhibition, => induced expression, =| repressed expression, --- binding, -+- dissociation, ..> indirect effect, -/- lost interaction, ... state change.
  SPICUR_03070 [iscS] -> SPICUR_00720 [TST]/SPICUR_05995 [TST]/SPICUR_05330 [TST]
  SPICUR_01885 [moaD] --- SPICUR_07915 [moeB]
  SPICUR_03070 [iscS] -> SPICUR_07915 [moeB]

[Genes]
  SPICUR_03070: hypothetical protein [K04487; EC 2.8.1.7]
  SPICUR_00720: hypothetical protein [K01011; EC 2.8.1.1, 2.8.1.2]
  SPICUR_05995: hypothetical protein [K01011; EC 2.8.1.1, 2.8.1.2]
  SPICUR_05330: hypothetical protein [K01011; EC 2.8.1.1, 2.8.1.2]
  SPICUR_06580: hypothetical protein [K00566; EC 2.8.1.13]
  SPICUR_00235: hypothetical protein [K03639; EC 4.1.99.22]
  SPICUR_01885: hypothetical protein [K03636]
  SPICUR_07915: hypothetical protein [K21029; EC 2.7.7.80]
  SPICUR_04725: hypothetical protein [K03637; EC 4.6.1.17]
  SPICUR_01820: hypothetical protein [K03638; EC 2.7.7.75]
  SPICUR_01065: hypothetical protein [K03154]

The pathway described above: Sulfur relay system - Spiribacter curvatus
KEGG pathway spiu04122
Class: Genetic Information Processing > Folding, sorting and degradation
